EMBL GEMs Salinivirga cyanobacteriivorans L21 Spi D4: genome-scale metabolic model of Salinivirga cyanobacteriivorans L21 Spi D4
Built automatically with CarveMe from the RefSeq genome (Machado et al. 2018, PMID 30192979).

The model has 1478 reactions, 1099 metabolites and 628 genes. Metabolites by compartment: cytosol 787, periplasm 164, extracellular space 148.
The model file names no subsystems; reactions are grouped by the subsystem or pathway that their identifiers have in BiGG, VMH, KEGG or MetaCyc, so a group may be only a fragment of its pathway.

Subsystems (reactions, genes):
- Exchange and demand reactions: 149, 0
- Cell Envelope Biosynthesis: 126, 44
- Nucleotide Salvage Pathway: 104, 55
- Cofactor and Prosthetic Group Biosynthesis: 102, 83
- Glycerophospholipid metabolism: 99, 10
- Transport, Inner Membrane: 79, 10
- Transport, Outer Membrane Porin: 63, 4
- Lipopolysaccharide Biosynthesis / Recycling: 57, 29
- Alternate Carbon Metabolism: 54, 44
- Transport: 47, 29
- Membrane Lipid Metabolism: 46, 20
- Transport, extracellular: 29, 20
- Murein Recycling: 28, 14
- Inorganic Ion Transport and Metabolism: 26, 12
- Purine and Pyrimidine Biosynthesis: 24, 23
- Tyrosine, Tryptophan, and Phenylalanine Metabolism: 22, 22
- Arginine and proline metabolism: 21, 18
- Reactions with no subsystem: 20, 16
- Transport, Outer Membrane: 19, 4
- Glycolysis / Gluconeogenesis: 18, 22
- Folate Metabolism: 16, 11
- Methionine Metabolism: 15, 12
- Histidine metabolism: 14, 12
- Cysteine Metabolism: 13, 18
- Citric Acid Cycle: 12, 16
- Threonine and Lysine Metabolism: 12, 17
- Oxidative Phosphorylation: 12, 12
- Murein Biosynthesis: 9, 4
- Amino acids and related molecules: 8, 6
- Vitamins and Cofactor Biosynthesis: 8, 9
- Alanine and Aspartate Metabolism: 8, 17
- Energy Metabolism: 8, 17
- Glycine and Serine Metabolism: 8, 10
- Pentose phosphate pathway: 8, 8
- 4 hydroxyphenylacetate catabolism: 7, 2
- Pyruvate metabolism: 6, 6
- Nitrogen metabolism: 6, 5
- Lysine metabolism: 6, 4
- NAD Metabolism: 6, 6
- Aromatic Compounds Degradation, B Ketoadipate pathway: 5, 1
- Lipids: 5, 3
- Nucleotides and nucleic acids: 5, 6
- Amino Acid Metabolism: 5, 4
- Methylglyoxal Metabolism: 5, 5
- Glutamate metabolism: 5, 8
- Glucan Metabolism: 5, 2
- Anaplerotic Reactions: 5, 6
- PHAs Metabolism: 4, 1
- Nucleotide Metabolism: 4, 4
- TCA cycle: 4, 2
- Fatty Acid Metabolism: 4, 1
- Glycine, serine, alanine, and threonine metabolism: 4, 4
- Valine, leucine, and isoleucine metabolism: 4, 5
- Fatty Acid Degradation: 3, 4
- Riboflavin metabolism: 3, 3
- Lysine biosynthesis: 3, 2
- Glycine, serine and threonine metabolism: 3, 3
- Butanoate metabolism: 3, 4
- Pyrimidine metabolism: 3, 3
- Polyprenyl Metabolism: 3, 1
- Valine, leucine and isoleucine degradation: 3, 2
- Fatty acid activation: 3, 1
- Central Metabolism: 3, 6
- Mannan Metabolism: 3, 1
- Aromatic Compound degradation: 3, 1
- Propanoate metabolism: 2, 3
- Nucleotides: 2, 3
- Glycerolipid metabolism: 2, 3
- Tryptophan metabolism: 2, 3
- Purine metabolism: 2, 2
- Folate biosynthesis: 2, 2
- Respiratory chain: 2, 3
- Nitrite metabolism: 2, 2
- Carbohydrates and related molecules: 2, 0
- Starch and sucrose metabolism: 2, 2
- Biomass and maintenance functions: 2, 3
- Gluconeogenesis: 2, 1
- Respiration: 2, 1
- Pentose and glucuronate interconversions: 2, 0
- Xylan Metabolism: 2, 1
- Benzoate degradation: 1, 1
- Aminosugars metabolism: 1, 0
- Pyruvate Met: 1, 1
- IMP Biosynthesis: 1, 0
- Starch metabolism: 1, 1
- Phenylalanine, tyrosine and tryptophan biosynthesis: 1, 2
- Sulfur metabolism: 1, 1
- ATP-driven transport: 1, 0
- Other Amino Acid Metabolism: 1, 1
- UTP/CTP de novo Synthesis: 1, 0
- Pyrimidine catabolism: 1, 2
- Cellulose Metabolism: 1, 1
- Galactose metabolism: 1, 0
- One carbon pool by folate: 1, 2
- Glycogen Metabolism: 1, 1
- Glutathione metabolism: 1, 1
- Tyrosine metabolism: 1, 1
- Citrate cycle (TCA cycle): 1, 1
- Channel-type facilitator: 1, 6
- Anaplerotic Pathway: 1, 0
- Laminarine Metabolism: 1, 1
- Fructose and mannose metabolism: 1, 1
- Inositol phosphate metabolism: 1, 0
- Nicotinate and nicotinamide metabolism: 1, 1
- Other: 1, 0
- Nitrate Reduction Pathway: 1, 0
- Redox Metabolism: 1, 1
- Vitamin B6 metabolism: 1, 1
- Alternate Carbon source: 1, 0
- Glycogen and sucrose metabolism: 1, 1
- Glyoxylate and dicarboxylate metabolism: 1, 0
- Lipopolysaccharide biosynthesis: 1, 1
- Cofactor and Prosthetic Group Metabolism: 1, 3

Biomass reaction Biomass reaction: 0.000215957 10-Formyltetrahydrofolate + 0.497466 L-Alanine + 0.000215957 S-Adenosyl-L-methionine + 0.286451 L-Arginine + 0.233442 L-Asparagine + 0.233442 L-Aspartate + 52.4155 ATP + 0.00504062 Calcium + 0.00504062 Chloride + 0.000557809 Coenzyme A + 9.68419e-05 Co2+ + 0.129292 CTP + 0.000686609 Cu2+ + 0.0886878 L-Cysteine + 0.0253397 DATP + 0.0261638 DCTP + 0.0261638 DGTP + 0.0253397 DTTP + 0.000215957 Flavin adenine dinucleotide oxidized + 0.00650293 Fe2+ + 0.00756142 Fe3+ + 0.254849 L-Glutamine + 0.254849 L-Glutamate + 0.59329 Glycine + 0.208303 GTP + 47.0666 H2O + 0.0917461 L-Histidine + 0.281354 L-Isoleucine + 0.189029 Potassium + 0.436303 L-Leucine + 0.332324 L-Lysine + 0.148832 L-Methionine + 0.00840103 Magnesium + 0.000215957 5,10-Methylenetetrahydrofolate + 0.000669178 Mn2+ + 9.68419e-05 Menaquinol 8 + 0.00177318 Nicotinamide adenine dinucleotide + 0.000432883 Nicotinamide adenine dinucleotide phosphate + 0.179414 L-Phenylalanine + 0.214074 L-Proline + 0.000215957 Pyridoxal 5'-phosphate + 0.000215957 Riboflavin + 0.208977 L-Serine + 0.004201 Sulfate + 0.000215957 5,6,7,8-Tetrahydrofolate + 0.000215957 Thiamine diphosphate + 0.245675 L-Threonine + 0.0550478 L-Tryptophan + 0.133541 L-Tyrosine + 0.0968419 Undecaprenyl-diphospho-N-acetylmuramoyl-(N-acetylglucosamine)-L-ala-D-glu-meso-2,6-diaminopimeloyl-D-ala-D-ala + 0.139553 UTP + 0.409798 L-Valine + 0.000330231 Zinc => 52.2462 ADP + 52.2462 H+ + 52.242 Phosphate + 0.749462 Diphosphate